Organism: Theobroma cacao
Source: CocoaCyc enzyme list, placed on PMN pathways by enzyme name (computationally predicted pathway/genome database)

Steps:
1. dioxygen + α-linolenate => 13(S)-HPOTE (EC 1.13.11.12)
   enzyme: linolenate 13S-lipoxygenase, encoded by Thecc.09G223000, Thecc.09G222300, Thecc.09G222800, Thecc.06G187000, Thecc.02G275200, Thecc.05G197700, Thecc.06G186800, Thecc.06G187200, Thecc.06G121800, Thecc.09G222600, Thecc.06G186900
2. 13(S)-HPOTE => H2O + (9Z,13S,15Z)-12,13-epoxyoctadeca-9,11,15-trienoate (EC 4.2.1.92)
   enzyme: allene oxide synthase, encoded by Thecc.08G019700, Thecc.02G029500
3. (9Z,13S,15Z)-12,13-epoxyoctadeca-9,11,15-trienoate => 12-oxo-cis-10,15-phytodienoate (EC 5.3.99.6)
   enzyme: allene oxide cyclase, encoded by Thecc.02G360200, Thecc.02G076400, Thecc.02G029500, Thecc.04G137800
4. H+ + NADPH + 12-oxo-cis-10,15-phytodienoate => NADP+ + 3-oxo-2-(cis-2'-pentenyl)-cyclopentane-1-octanoate (EC 1.3.1.42)
   enzyme: 12-oxophytodienoate reductase, encoded by Thecc.02G015200, Thecc.06G042700, Thecc.06G043000, Thecc.02G014900, Thecc.03G080400, Thecc.08G061600, Thecc.02G015100, Thecc.08G194200, Thecc.06G042900, Thecc.09G078600, Thecc.02G015000
5. 3-oxo-2-(cis-2'-pentenyl)-cyclopentane-1-octanoate + coenzyme A + ATP => 3-oxo-2-(cis-2'-pentenyl)-cyclopentane-1-octanoyl-CoA + AMP + diphosphate (EC 6.2.1)
   enzyme: 3-oxo-2-(2'-[Z]-pentenyl)cyclopentane-1-octanoate CoA ligase, encoded by Thecc.08G056100, Thecc.10G089000, Thecc.08G056000, Thecc.02G275100, Thecc.03G314100, Thecc.03G125200, Thecc.09G348900, Thecc.05G067900, Thecc.05G068000, Thecc.04G029700
6. 3-oxo-2-(cis-2'-pentenyl)-cyclopentane-1-octanoyl-CoA + dioxygen => 3-oxo-2-(cis-2'-pentenyl)-cyclopentane-1-(E-octa-2-enoyl)-CoA + hydrogen peroxide (EC 1.3.3.6)
   enzyme: fatty-acyl coenzyme A oxidase, encoded by Thecc.03G247900
7. 3-oxo-2-(cis-2'-pentenyl)-cyclopentane-1-(E-octa-2-enoyl)-CoA + H2O => 3-oxo-2-(cis-2'-pentenyl)-cyclopentane-1-(3R-hydroxyoctanoyl)-CoA (EC 4.2.1.17)
   no enzyme is linked to this step in the database
8. NAD+ + 3-oxo-2-(cis-2'-pentenyl)-cyclopentane-1-(3R-hydroxyoctanoyl)-CoA => NADH + H+ + 3-oxo-2-(cis-2'-pentenyl)-cyclopentane-1-(3-oxooctanoyl)-CoA (EC 1.1.1.35)
   no enzyme is linked to this step in the database
9. 3-oxo-2-(cis-2'-pentenyl)-cyclopentane-1-(3-oxooctanoyl)-CoA + coenzyme A => 3-oxo-2-(cis-2'-pentenyl)-cyclopentane-1-hexanoyl-CoA + acetyl-CoA (EC 2.3.1.16)
   no enzyme is linked to this step in the database
10. 3-oxo-2-(cis-2'-pentenyl)-cyclopentane-1-hexanoyl-CoA + dioxygen => 3-oxo-2-(cis-2'-pentenyl)-cyclopentane-1-(E-hexa-2-enoyl)-CoA + hydrogen peroxide (EC 1.3.3.6)
   enzyme: fatty-acyl coenzyme A oxidase, encoded by Thecc.03G247900
11. 3-oxo-2-(cis-2'-pentenyl)-cyclopentane-1-(E-hexa-2-enoyl)-CoA + H2O => 3-oxo-2-(cis-2'-pentenyl)-cyclopentane-1-(3R-hydroxyhexanoyl)-CoA (EC 4.2.1.17)
   no enzyme is linked to this step in the database
12. NAD+ + 3-oxo-2-(cis-2'-pentenyl)-cyclopentane-1-(3R-hydroxyhexanoyl)-CoA => NADH + H+ + 3-oxo-2-(cis-2'-pentenyl)-cyclopentane-1-(3-oxohexanoyl)-CoA (EC 1.1.1.35)
   no enzyme is linked to this step in the database
13. 3-oxo-2-(cis-2'-pentenyl)-cyclopentane-1-(3-oxohexanoyl)-CoA + coenzyme A => 3-oxo-2-(cis-2'-pentenyl)-cyclopentane-1-butanoyl-CoA + acetyl-CoA (EC 2.3.1.16)
   no enzyme is linked to this step in the database
14. 3-oxo-2-(cis-2'-pentenyl)-cyclopentane-1-butanoyl-CoA + dioxygen => 3-oxo-2-(cis-2'-pentenyl)-cyclopentane-1-(E-buta-2-enoyl)-CoA + hydrogen peroxide (EC 1.3.3.6)
   no enzyme is linked to this step in the database
15. 3-oxo-2-(cis-2'-pentenyl)-cyclopentane-1-(E-buta-2-enoyl)-CoA + H2O => 3-oxo-2-(cis-2'-pentenyl)-cyclopentane-1-(3R-hydroxybutanoyl)-CoA (EC 4.2.1.17)
   no enzyme is linked to this step in the database
16. NAD+ + 3-oxo-2-(cis-2'-pentenyl)-cyclopentane-1-(3R-hydroxybutanoyl)-CoA => NADH + H+ + 3-oxo-2-(cis-2'-pentenyl)-cyclopentane-1-(3-oxobutanoyl)-CoA (EC 1.1.1.35)
   no enzyme is linked to this step in the database
17. 3-oxo-2-(cis-2'-pentenyl)-cyclopentane-1-(3-oxobutanoyl)-CoA + coenzyme A => (+)-7-epi-jasmonoyl-CoA + acetyl-CoA (EC 2.3.1.16)
   no enzyme is linked to this step in the database
18. (+)-7-epi-jasmonoyl-CoA + H2O => H+ + (+)-7-epi-jasmonate + coenzyme A (EC 3.1.2.20)
   no enzyme is linked to this step in the database
19. (+)-7-epi-jasmonate <=> (-)-jasmonate (spontaneous)

Genes (38): Thecc.09G223000, Thecc.09G222300, Thecc.09G222800, Thecc.06G187000, Thecc.02G275200, Thecc.05G197700, Thecc.06G186800, Thecc.06G187200, Thecc.06G121800, Thecc.09G222600, Thecc.06G186900, Thecc.08G019700, Thecc.02G029500, Thecc.02G360200, Thecc.02G076400, Thecc.04G137800, Thecc.02G015200, Thecc.06G042700, Thecc.06G043000, Thecc.02G014900, Thecc.03G080400, Thecc.08G061600, Thecc.02G015100, Thecc.08G194200, Thecc.06G042900, Thecc.09G078600, Thecc.02G015000, Thecc.08G056100, Thecc.10G089000, Thecc.08G056000, Thecc.02G275100, Thecc.03G314100, Thecc.03G125200, Thecc.09G348900, Thecc.05G067900, Thecc.05G068000, Thecc.04G029700, Thecc.03G247900

Pathway name: jasmonic acid biosynthesis

Identifier: PWY-735
Synonyms: jasmonate biosynthesis
Pathway class: Jasmonate Biosynthesis; Fatty Acid Derivative Biosynthesis
Evidence in the reference record: computational

Summary (from the reference record of this pathway):
Jasmonic acid (JA), its cyclic precursors and derivatives are collectively referred to as jasmonates (JAs). Jasmonates are important intracellular regulators mediating diverse developmental processes, such as seed germination, flower and fruit development, leaf abscission, and senescence [PMID 11607536]. In addition, jasmonates induce plant defense responses against a group of pathogens [PMID 10066616] and mechanical or herbivorous insect-driven wounding [PMID 1594598]. JA biosynthesis starts with the conversion of linolenate to 12-oxo-phytodienoate (OPDA) in the chloroplast, by sequential actions of lipoxygenase (LOX), allene oxide synthase (AOS) and allene oxide cyclase (AOC). OPDA once formed in the chloroplast needs to be transported into the peroxisome where it is reduced by OPDA reductase to give rise to 3-oxo-2(cis-2'-pentenyl)-cyclopentane-1-octanoate (OPC8). OPC8, in its CoA form, is converted to JA by shortening six carbons from the octanoate side chain via three cycles of beta oxidation. The final steps of JA synthesis is catalyzed by three core enzymes of the beta-oxidation cycle, acyl-CoA oxidase (ACX), multifunctional protein containing 2-trans-enoyl-CoA hydratase and 3-hydroxyacyl-CoA dehydrogenase activities, and 3-ketoacyl-CoA thiolase (KAT). JA biosynthesis is regulated at the transcriptional level. Strong correlation of gene expression of the Arabidopsis OPR3 (At2g06050) with 13-LOX (At1g72520, At1g17420), AOC (At3g25780), AOS (At5g42650) and OPCL1 (At1g20510) was reported in [PMID 16963437].
